# Secondary metabolism > phenolics > flavonoid biosynthesis > flavonols > flavonol synthase

Organism: Punica granatum
Source: MapMan bin assignment (PLAZA 5.0)

Genes assigned to this bin (2):
- PGR102G0189
- PGR042G2903

Identifier: 9.2.2.6.1
Parent bin: Secondary metabolism > phenolics > flavonoid biosynthesis > flavonols
